7-cyano-7-deazaguanine biosynthesis in Microbulbifer rhizosphaerae

Class: Purine metabolism. Proteins placed by automatic annotation (unreviewed entries).

Member: 6-carboxytetrahydropterin synthase (EC 4.1.2.50). Genes: FHS09_002676 (A0A7W4WE24)
  7,8-dihydroneopterin 3'-triphosphate + H2O = 6-carboxy-5,6,7,8-tetrahydropterin + triphosphate + acetaldehyde + 2 H(+) [RHEA:27966]
Member: 7-carboxy-7-deazaguanine synthase (EC 4.3.99.3). Genes: queE (FHS09_003602, A0A7W4WFK3)
  6-carboxy-5,6,7,8-tetrahydropterin + H(+) = 7-carboxy-7-carbaguanine + NH4(+) [RHEA:27974]
Member: 7-cyano-7-deazaguanine synthase (EC 6.3.4.20). Genes: queC (FHS09_003601, A0A7W4WFB4)
  7-carboxy-7-carbaguanine + NH4(+) + 2 ATP = 7-cyano-7-carbaguanine + 2 AMP + 2 diphosphate + 2 H(+) [RHEA:27982]
